A KEGG organism pathway
Organism: Chondrocystis sp. NIES-4102 (Prokaryotes > Bacteria > Cyanobacteriota > Chondrocystis)
The steps and any description are KEGG's general ones. This genome's genes are matched to them by orthology.

[Genes]
NIES4102_20600: preprotein translocase subunit SecY [K03076]
NIES4102_15640: preprotein translocase subunit SecE [K03073]
secG (NIES4102_25960): preprotein translocase subunit SecG [K03075]
NIES4102_23030: protein-export membrane protein SecD [K03072]
NIES4102_23020: protein-export membrane protein SecF [K03074]
NIES4102_00490: 60 kDa inner membrane insertion protein [K03217]
NIES4102_01910: preprotein translocase SecA subunit [K03070; EC 7.4.2.8]
ffh (NIES4102_19510): signal recognition particle protein [K03106; EC 3.6.5.4]
ftsY (NIES4102_23360): cell division protein [K03110]
NIES4102_10430: putative arsenical pump-driving ATPase [K01551; EC 7.3.2.7, 7.3.-.-]
tatA_E_B (NIES4102_04480): twin-arginine translocation protein [K03116]
NIES4102_26360: putative twin-arginine translocation protein TatA/E [K03116]
NIES4102_05670: Sec-independent protein translocase, TatC subunit [K03118]
lepB (NIES4102_27790): signal peptidase I [K03100; EC 3.4.21.89]
lepB1 (NIES4102_28720): signal peptidase I [K03100; EC 3.4.21.89]
lepB2 (NIES4102_30200): signal peptidase I [K03100; EC 3.4.21.89]
NIES4102_38630: lipoprotein signal peptidase [K03101; EC 3.4.23.36]

Name of this pathway: Protein export - Chondrocystis sp. NIES-4102
KEGG pathway chon03060
Class: Genetic Information Processing > Folding, sorting and degradation
